Organism: Cardamine hirsuta
Source: MapMan bin assignment (PLAZA 5.0)

Genes assigned to this bin (5):
CARHR219670, CARHR219660, CARHR135770, CARHR165410, CARHR054020

MapMan bin: Protein biosynthesis > aminoacyl-tRNA synthetase activities > methionine-tRNA ligase
Identifier: 17.2.14
Parent bin: Protein biosynthesis > aminoacyl-tRNA synthetase activities
